Organism: Fusarium nygamai. Proteins placed by automatic annotation (unreviewed entries).

Sub-pathway: formate from formaldehyde (glutathione route)
Step 1 of 3: S-(hydroxymethyl)glutathione synthase (EC 4.4.1.22). Genes: FNYG_05044 (A0A2K0WGY9)
  S-(hydroxymethyl)glutathione = glutathione + formaldehyde [RHEA:22488]

Pathway: formaldehyde degradation (one-carbon metabolism) in Fusarium nygamai.
